# RNA processing > RNA splicing > spliceosome-associated non-snRNP MOS4-associated complex (MAC) > associated components > SYF2 component

Organism: Galdieria sulphuraria
Source: MapMan bin assignment (Mercator4 X4, Ensembl Plants 39)

Genes assigned to this bin (1):
- Gasu_35690 (pre-mRNA-splicing factor SYF2)

Identifier: 16.4.5.2.7
Parent bin: RNA processing > RNA splicing > spliceosome-associated non-snRNP MOS4-associated complex (MAC) > associated components
